Carbohydrate-active enzymes of one genome, by CAZy family (locus or protein name [GenBank protein]).
Glycoside Hydrolases (GH) in 187 proteins; GlycosylTransferases (GT) in 103 proteins; Polysaccharide Lyases (PL) in 8 proteins; Carbohydrate Esterases (CE) in 21 proteins; Auxiliary Activitys (AA) in 6 proteins; Carbohydrate-Binding Modules (CBM) in 121 proteins

GH1
  ACWT_0418 [ATO79833.1]
  ACWT_7810 [ATO87225.1]
  ACWT_5539 [ATO84954.1]
  ACWT_6549 [ATO85964.1]
GH2
  ACWT_1358 [ATO80773.1]
  ACWT_3745 [ATO83160.1]
  ACWT_2601 [ATO82016.1]
GH3
  ACWT_6438 [ATO85853.1]
  ACWT_2606 (fragment) [ATO82021.1]
  ACWT_7279 [ATO86694.1]
  ACWT_2353 [ATO81768.1]
  ACWT_1289 [ATO80704.1]
  ACWT_1399 [ATO80814.1]
  ACWT_6295 [ATO85710.1]
GH3+CBM6
  ACWT_2301 [ATO81716.1]
GH4
  ACWT_5272 [ATO84687.1]
  ACWT_2033 [ATO81448.1]
GH5
  ACWT_6045 [ATO85460.1]
  ACWT_6771 [ATO86186.1]
  ACWT_2150 [ATO81565.1]
  ACWT_2785 [ATO82200.1]
  ACWT_4871 [ATO84286.1]
GH5+CBM2
  ACWT_5998 [ATO85413.1]
  ACWT_3970 [ATO83385.1]
GH5+CBM23
  ACWT_3746 [ATO83161.1]
GH6
  ACWT_3123 [ATO82538.1]
  ACWT_5447 [ATO84862.1]
GH6+CBM2
  ACWT_2023 [ATO81438.1]
GH9
  ACWT_1087 [ATO80502.1]
GH10
  ACWT_0380 [ATO79795.1]
  ACWT_3713 [ATO83128.1]
  ACWT_5363 (fragment) [ATO84778.1]
GH10+CBM13
  ACWT_2532 [ATO81947.1]
GH10+CBM13+GH62
  ACWT_2543 [ATO81958.1]
  ACWT_4811 [ATO84226.1]
GH10+CBM2
  ACWT_2536 [ATO81951.1]
GH11+CBM2
  ACWT_4719 [ATO84134.1]
GH12+CBM2
  ACWT_4795 [ATO84210.1]
GH13
  ACWT_6692 [ATO86107.1]
  ACWT_7388 [ATO86803.1]
  ACWT_3859 [ATO83274.1]
  ACWT_2420 [ATO81835.1]
  ACWT_1140 [ATO80555.1]
  ACWT_4371 [ATO83786.1]
  ACWT_1911 [ATO81326.1]
  ACWT_6492 [ATO85907.1]
  ACWT_5200 [ATO84615.1]
  ACWT_5199 [ATO84614.1]
  ACWT_6708 [ATO86123.1]
GH13+CBM20
  ACWT_3556 [ATO82971.1]
GH13+CBM20+CBM20
  ACWT_5491 [ATO84906.1]
GH13+CBM41+CBM41
  ACWT_3555 [ATO82970.1]
  ACWT_3535 [ATO82950.1]
GH13+CBM41+CBM41+CBM48+GH13
  ACWT_6266 [ATO85681.1]
GH15
  ACWT_3530 [ATO82945.1]
  ACWT_1903 [ATO81318.1]
GH16
  ACWT_1510 [ATO80925.1]
GH16+CBM13
  ACWT_3117 [ATO82532.1]
  ACWT_7448 [ATO86863.1]
GH16+CBM6
  ACWT_7393 [ATO86808.1]
GH18
  ACWT_0488 [ATO79903.1]
  ACWT_4968 [ATO84383.1]
  ACWT_7368 [ATO86783.1]
  ACWT_1425 [ATO80840.1]
GH18+CBM5
  ACWT_3607 [ATO83022.1]
  ACWT_3608 [ATO83023.1]
GH18+CBM5+CBM5
  ACWT_0562 (fragment) [ATO79977.1]
  ACWT_8083 [ATO87498.1]
GH20
  ACWT_6377 [ATO85792.1]
  ACWT_1124 [ATO80539.1]
  ACWT_4843 [ATO84258.1]
GH23
  ACWT_7780 [ATO87195.1]
GH25
  ACWT_5714 [ATO85129.1]
GH26
  ACWT_0791 [ATO80206.1]
  ACWT_3751 [ATO83166.1]
  ACWT_2564 [ATO81979.1]
  ACWT_0799 [ATO80214.1]
  ACWT_5485 [ATO84900.1]
  ACWT_3524 [ATO82939.1]
GH26+CBM13
  ACWT_3727 [ATO83142.1]
GH26+CBM13+GH75
  ACWT_4774 [ATO84189.1]
GH27+CBM13
  ACWT_2537 [ATO81952.1]
  ACWT_5905 [ATO85320.1]
GH30+CBM13
  ACWT_0917 [ATO80332.1]
GH30+CBM32
  ACWT_2937 [ATO82352.1]
GH30+CBM6
  ACWT_0918 [ATO80333.1]
GH31
  ACWT_2306 [ATO81721.1]
GH31+CBM20
  ACWT_3597 [ATO83012.1]
GH32
  ACWT_2705 [ATO82120.1]
GH35
  ACWT_5588 [ATO85003.1]
  ACWT_5293 [ATO84708.1]
GH35+CBM51
  ACWT_6881 [ATO86296.1]
GH36
  ACWT_6593 [ATO86008.1]
GH42
  ACWT_6597 [ATO86012.1]
  ACWT_5452 [ATO84867.1]
GH43
  ACWT_5388 [ATO84803.1]
  ACWT_2871 [ATO82286.1]
  ACWT_3241 [ATO82656.1]
GH43+CBM13
  ACWT_3532 [ATO82947.1]
GH43+CBM35
  ACWT_3647 [ATO83062.1]
GH43+CBM6
  ACWT_2538 [ATO81953.1]
GH46
  ACWT_2028 [ATO81443.1]
GH51
  ACWT_6885 [ATO86300.1]
  ACWT_5387 [ATO84802.1]
GH51+CBM2
  ACWT_4390 [ATO83805.1]
GH53
  ACWT_5299 [ATO84714.1]
  ACWT_5298 [ATO84713.1]
GH54+CBM13
  ACWT_4598 [ATO84013.1]
GH54+CBM13+CBM13
  ACWT_2807 [ATO82222.1]
GH54+CBM42
  ACWT_4610 [ATO84025.1]
GH55
  ACWT_2214 [ATO81629.1]
GH59+CBM13
  ACWT_3560 [ATO82975.1]
  ACWT_6043 [ATO85458.1]
GH63
  ACWT_1034 [ATO80449.1]
GH64
  ACWT_6883 [ATO86298.1]
GH65
  ACWT_0446 [ATO79861.1]
GH73
  ACWT_5192 [ATO84607.1]
GH74+CBM2
  ACWT_2455 [ATO81870.1]
GH77
  ACWT_3546 [ATO82961.1]
  ACWT_7451 [ATO86866.1]
GH81
  ACWT_3977 [ATO83392.1]
GH87
  ACWT_0514 [ATO79929.1]
GH87+CBM32
  ACWT_6707 [ATO86122.1]
GH92
  ACWT_2157 (fragment) [ATO81572.1]
GH92+CBM32+CBM32
  ACWT_2039 [ATO81454.1]
GH113
  ACWT_8228 [ATO87643.1]
GH114
  ACWT_0242 [ATO79657.1]
  ACWT_4200 [ATO83615.1]
GH115
  ACWT_1982 [ATO81397.1]
GH120
  ACWT_5960 (fragment) [ATO85375.1]
GH123
  ACWT_5149 [ATO84564.1]
GH128
  ACWT_6522 [ATO85937.1]
GH130
  ACWT_6696 [ATO86111.1]
GH133
  ACWT_1835 [ATO81250.1]
  ACWT_6494 [ATO85909.1]
GH135
  ACWT_0241 [ATO79656.1]
GH146+CBMnc
  ACWT_2540 [ATO81955.1]
GH171
  ACWT_3069 [ATO82484.1]
GH173
  ACWT_5306 [ATO84721.1]
GH184
  ACWT_5798 [ATO85213.1]
  ACWT_7953 [ATO87368.1]
  ACWT_1280 [ATO80695.1]
  ACWT_4727 [ATO84142.1]
GHnc
  ACWT_2708 [ATO82123.1]
  ACWT_7577 [ATO86992.1]
  ACWT_7725 [ATO87140.1]
  ACWT_7103 [ATO86518.1]
  ACWT_3858 [ATO83273.1]
  ACWT_1717 [ATO81132.1]
  ACWT_1836 [ATO81251.1]
GHnc+CBM5
  ACWT_0527 [ATO79942.1]
GHnc+CBM50
  ACWT_0566 [ATO79981.1]
GT1
  ACWT_4370 [ATO83785.1]
GT2
  ACWT_5983 [ATO85398.1]
  ACWT_4409 [ATO83824.1]
  ACWT_2748 [ATO82163.1]
  ACWT_5442 [ATO84857.1]
  ACWT_4578 [ATO83993.1]
  ACWT_3315 [ATO82730.1]
  ACWT_7163 [ATO86578.1]
  ACWT_4016 [ATO83431.1]
  ACWT_5910 [ATO85325.1]
  ACWT_8084 [ATO87499.1]
  ACWT_1862 [ATO81277.1]
  ACWT_0573 [ATO79988.1]
  ACWT_2893 [ATO82308.1]
  ACWT_2009 [ATO81424.1]
  ACWT_8229 [ATO87644.1]
  ACWT_1928 [ATO81343.1]
  ACWT_8023 [ATO87438.1]
  ACWT_0786 [ATO80201.1]
  ACWT_3124 [ATO82539.1]
  ACWT_4662 [ATO84077.1]
  ACWT_7171 [ATO86586.1]
  ACWT_3319 [ATO82734.1]
  ACWT_5981 [ATO85396.1]
  ACWT_3975 [ATO83390.1]
  ACWT_3316 (fragment) [ATO82731.1]
  ACWT_1864 [ATO81279.1]
  ACWT_1606 [ATO81021.1]
  ACWT_2975 [ATO82390.1]
  ACWT_2989 [ATO82404.1]
  ACWT_4014 [ATO83429.1]
  ACWT_1212 [ATO80627.1]
  ACWT_0561 [ATO79976.1]
  ACWT_2986 [ATO82401.1]
  ACWT_6520 [ATO85935.1]
  ACWT_4613 [ATO84028.1]
  ACWT_2890 [ATO82305.1]
  ACWT_2980 [ATO82395.1]
  ACWT_4672 [ATO84087.1]
  ACWT_6778 [ATO86193.1]
  ACWT_7168 [ATO86583.1]
GT4
  ACWT_6772 [ATO86187.1]
  ACWT_2480 [ATO81895.1]
  ACWT_5529 [ATO84944.1]
  ACWT_7616 [ATO87031.1]
  ACWT_4963 [ATO84378.1]
  ACWT_2158 [ATO81573.1]
  ACWT_6414 [ATO85829.1]
  ACWT_6216 [ATO85631.1]
  ACWT_1929 [ATO81344.1]
  ACWT_3100 [ATO82515.1]
  ACWT_5508 [ATO84923.1]
  ACWT_2895 [ATO82310.1]
  ACWT_0925 [ATO80340.1]
  ACWT_7617 [ATO87032.1]
  ACWT_2981 [ATO82396.1]
  ACWT_2896 [ATO82311.1]
  ACWT_3103 [ATO82518.1]
  ACWT_1541 [ATO80956.1]
  ACWT_2007 [ATO81422.1]
  ACWT_4673 [ATO84088.1]
  ACWT_6777 [ATO86192.1]
  ACWT_8144 [ATO87559.1]
  ACWT_5413 [ATO84828.1]
  ACWT_7183 [ATO86598.1]
  ACWT_6451 [ATO85866.1]
  ACWT_6693 [ATO86108.1]
  ACWT_7615 [ATO87030.1]
  ACWT_7754 [ATO87169.1]
  ACWT_4995 [ATO84410.1]
  ACWT_1051 [ATO80466.1]
  ACWT_6773 [ATO86188.1]
  ACWT_2008 [ATO81423.1]
  ACWT_4664 [ATO84079.1]
  ACWT_6694 [ATO86109.1]
  ACWT_0236 [ATO79651.1]
  ACWT_6495 [ATO85910.1]
GT9
  ACWT_2899 [ATO82314.1]
  ACWT_2894 [ATO82309.1]
GT20
  ACWT_1556 [ATO80971.1]
  ACWT_1188 [ATO80603.1]
  ACWT_2055 [ATO81470.1]
  ACWT_3289 [ATO82704.1]
GT26
  ACWT_0044 (fragment) [ATO79459.1]
  ACWT_0788 [ATO80203.1]
GT28
  ACWT_1639 [ATO81054.1]
GT35
  ACWT_6789 [ATO86204.1]
GT39
  ACWT_4528 [ATO83943.1]
  ACWT_7670 [ATO87085.1]
GT51
  ACWT_7985 [ATO87400.1]
  ACWT_5407 [ATO84822.1]
  ACWT_8217 [ATO87632.1]
  ACWT_1184 [ATO80599.1]
GT51+CE4
  ACWT_4030 [ATO83445.1]
GT87
  ACWT_1453 [ATO80868.1]
  ACWT_2294 [ATO81709.1]
  ACWT_8198 [ATO87613.1]
GT119
  ACWT_1638 [ATO81053.1]
  ACWT_0048 [ATO79463.1]
GT121
  ACWT_5511 [ATO84926.1]
GTnc
  ACWT_7618 [ATO87033.1]
GTnc+GTnc
  ACWT_7167 [ATO86582.1]
PL1
  ACWT_5246 (fragment) [ATO84661.1]
  ACWT_4890 [ATO84305.1]
  ACWT_2845 [ATO82260.1]
PL4
  ACWT_4692 [ATO84107.1]
PL9
  ACWT_4476 [ATO83891.1]
PLnc
  ACWT_6083 [ATO85498.1]
  ACWT_6081 [ATO85496.1]
CE1+CBM2
  ACWT_6633 [ATO86048.1]
CE3+CBM13
  ACWT_3561 [ATO82976.1]
CE4
  ACWT_7397 [ATO86812.1]
  ACWT_2047 [ATO81462.1]
  ACWT_1957 [ATO81372.1]
  ACWT_0936 [ATO80351.1]
CE4+CBM2
  ACWT_4720 [ATO84135.1]
CE4+GT2
  ACWT_7672 [ATO87087.1]
CE5
  ACWT_3084 [ATO82499.1]
CE7
  ACWT_5353 [ATO84768.1]
CE8
  ACWT_3031 [ATO82446.1]
  ACWT_5589 (fragment) [ATO85004.1]
  ACWT_4889 [ATO84304.1]
CE9
  ACWT_7868 [ATO87283.1]
CE14
  ACWT_3909 [ATO83324.1]
  ACWT_0853 [ATO80268.1]
  ACWT_7519 [ATO86934.1]
CEnc+CBM13
  ACWT_6042 [ATO85457.1]
CEnc+CBM2
  ACWT_2535 (fragment) [ATO81950.1]
AA5+CBMnc
  ACWT_7468 [ATO86883.1]
AA10
  ACWT_4975 [ATO84390.1]
AA10+CBM12
  ACWT_8046 [ATO87461.1]
  ACWT_5022 [ATO84437.1]
AA10+CBM2
  ACWT_2457 [ATO81872.1]
CBM2
  ACWT_3971 [ATO83386.1]
  ACWT_0588 [ATO80003.1]
  ACWT_6388 [ATO85803.1]
  ACWT_2534 [ATO81949.1]
  ACWT_6884 (fragment) [ATO86299.1]
CBM2+GH12
  ACWT_1077 [ATO80492.1]
CBM2+GH18
  ACWT_8029 [ATO87444.1]
CBM2+GH48
  ACWT_2456 [ATO81871.1]
CBM2+GH5
  ACWT_5047 [ATO84462.1]
  ACWT_6205 [ATO85620.1]
CBM2+GH54
  ACWT_4611 [ATO84026.1]
CBM2+GH6
  ACWT_5215 [ATO84630.1]
CBM2+GH62
  ACWT_2541 [ATO81956.1]
CBM4+GH9
  ACWT_2656 [ATO82071.1]
CBM5
  ACWT_0990 [ATO80405.1]
CBM5+GH18
  ACWT_7392 [ATO86807.1]
  ACWT_1575 [ATO80990.1]
  ACWT_7391 [ATO86806.1]
  ACWT_3923 [ATO83338.1]
CBM6
  ACWT_6758 [ATO86173.1]
CBM12
  ACWT_7447 [ATO86862.1]
CBM12+GH18
  ACWT_2570 [ATO81985.1]
CBM13
  ACWT_4648 [ATO84063.1]
  ACWT_0227 [ATO79642.1]
  ACWT_0233 [ATO79648.1]
  ACWT_3188 [ATO82603.1]
  ACWT_3244 [ATO82659.1]
  ACWT_1984 (fragment) [ATO81399.1]
  ACWT_6425 [ATO85840.1]
  ACWT_4076 [ATO83491.1]
  ACWT_2554 [ATO81969.1]
CBM13+CEnc
  ACWT_3737 [ATO83152.1]
CBM13+GH18
  ACWT_1356 [ATO80771.1]
CBM13+GH55
  ACWT_3049 [ATO82464.1]
  ACWT_4516 [ATO83931.1]
CBM20
  ACWT_4961 [ATO84376.1]
CBM32
  ACWT_4836 [ATO84251.1]
  ACWT_2012 [ATO81427.1]
CBM32+CBM32+CBM32+AA5
  ACWT_2548 [ATO81963.1]
CBM32+CBM32+GH16
  ACWT_2719 [ATO82134.1]
CBM32+CBM32+GH16+GH158+CBM32
  ACWT_4834 [ATO84249.1]
CBM32+CBM32+GH64
  ACWT_4354 [ATO83769.1]
CBM32+CBM32+GH87
  ACWT_6706 [ATO86121.1]
CBM32+GH46
  ACWT_7449 [ATO86864.1]
CBM32+GH55
  ACWT_0495 [ATO79910.1]
CBM35+CBM35+GH31
  ACWT_4587 [ATO84002.1]
CBM42
  ACWT_5451 [ATO84866.1]
  ACWT_2542 [ATO81957.1]
  ACWT_4873 [ATO84288.1]
  ACWT_2544 (fragment) [ATO81959.1]
CBM48+GH13
  ACWT_5202 [ATO84617.1]
  ACWT_6491 [ATO85906.1]
  ACWT_4557 [ATO83972.1]
  ACWT_6493 [ATO85908.1]
  ACWT_5089 [ATO84504.1]
  ACWT_2701 [ATO82116.1]
CBM50
  ACWT_3380 [ATO82795.1]
  ACWT_2094 [ATO81509.1]
CBM63
  ACWT_1061 [ATO80476.1]
CBM66+PL3
  ACWT_0285 [ATO79700.1]
CBM67+CBM67+GH78
  ACWT_2814 [ATO82229.1]
CBMnc
  ACWT_6951 (fragment) [ATO86366.1]
CBMnc+CBM13
  ACWT_3433 [ATO82848.1]

Name of this entry: Actinoplanes sp. SE50.